Methionine Biosynthesis (SMP0392799)

Organism: Alistipes finegoldii DSM 17242
Category: Metabolite Pathway / Metabolic
Propagated by homology from SMP0000834

Summary
This pathway shows the biosynthesis of methionine, which is an energy-costly process. Lysine biosynthesis produces L-Aspartate-semialdehyde, which later on is catalyzed to L-homoserine by bifunctional aspartokinase (also named homoserine dehydrogenase) 1 and 2. Homoserine is then activated by O-succinylation to form O-succinyl-L-homoserine via homoserine O-succinyltransferase (metA). Combining with L-cysteine, O-succinyl-L-homoserine form L-cystathionine and succinic acid by cystathionine gamma-synthase (metB). Cleavage of L-cystathionine by cystathionine beta-lyase (metC) or Protein MalY(as ) generates two small molecules: homocysteine and 2-aminoprop-2-enoate. Methionine synthase(MetH) or 5-methyltetrahydropteroyltriglutamate--homocysteine methyltransferase(MetE) will catalyzehomocysteine to form the final product: methionine. In E.coli, MetH can only function with existence of cobalamin (Vitamin B12), which can be available in the guy; without cobalamin, MetE will not be repressed so that it will catalyze the methionine. Methionine can be transported out of cell (into periplasmic space) by leucine efflux transporter.

Compounds and other labels in the diagram
2-aminoprop-2-enoate; Coenzyme A; Homocysteine; Hydrogen Ion; L-Aspartate-semialdehyde; L-Cystathionine; L-Cysteine; L-Homoserine; L-Methionine;  N5-methyl--tetrahydropteroyl tri-L-glutamate; NADP; NADPH; O-succinyl-L-homoserine; S-Methylmethionine; Succinic acid; Succinyl-CoA; Tetrahydropteroyltri-L-glutamate